EMBL GEMs Spiroplasma litorale TN 1: Membrane Metabolism
Organism: Spiroplasma litorale TN 1
9 reactions.
The model file names no subsystems; reactions are grouped by the subsystem or pathway that their identifiers have in BiGG, VMH, KEGG or MetaCyc, so a group may be only a fragment of its pathway.

1. FASm220
   3 H+ + (S)-Methylmalonyl-CoA + 2 NADPH + Arachidic acid => CO2 + CoA + H2O + 2 NADP+ + Methyl behenic acid  (cytosol)

2. FASm240
   3 H+ + (S)-Methylmalonyl-CoA + 2 NADPH + Methyl behenic acid => CO2 + CoA + H2O + 2 NADP+ + Dimethyl lignoceric acid  (cytosol)

3. FASm260
   3 H+ + (S)-Methylmalonyl-CoA + 2 NADPH + Dimethyl lignoceric acid => CO2 + CoA + H2O + 2 NADP+ + Tri-methyl hexacosanoate  (cytosol)

4. FASm280
   3 H+ + (S)-Methylmalonyl-CoA + 2 NADPH + Tri-methyl hexacosanoate => CO2 + CoA + H2O + 2 NADP+ + Tetra-methyl octacosanoate  (cytosol)

5. PDIMAS
   2 H+ + 2 Tetra-methyl octacosanoate + Phthiocerol A => 2 H2O + Phthiocerol dimycocerosate A (Mtb)  (cytosol)

6. PREPTHS
   14 H+ + 2 Malonyl-CoA + 2 (S)-Methylmalonyl-CoA + 10 NADPH + Eicosanoyl-ACP (n-C20:0) => 2 CO2 + 4 CoA + 5 H2O + 10 NADP+ + Phthiocerol precursor bound ACP  (cytosol)

7. PREPHACPH
   H2O + Phthiocerol precursor bound ACP => Acyl carrier protein + H+ + Phthiocerol precursor  (cytosol)

8. PHTHDLS
   H+ + Phthiocerol precursor => CO2 + Phthiodolone  (cytosol)

9. PHTHS
   S-Adenosyl-L-methionine + NADPH + Phthiodolone => S-Adenosyl-L-homocysteine + NADP+ + Phthiocerol A  (cytosol)